Organism: Marnyiella aurantia CX-624, genome GCF_014041915.1 (Bacteroidota); 11 of 11 orthologous groups of one pathway present.

- MurA, UDP-N-acetylglucosamine enolpyruvyl transferase (COG0766; EC 2.5.1.7): H1R16_RS04650 (WP_181887644.1, 435 aa)
  phosphoenolpyruvate + UDP-N-acetyl-alpha-D-glucosamine = UDP-N-acetyl-3-O-(1-carboxyvinyl)-alpha-D-glucosamine + phosphate
- MurB, UDP-N-acetylmuramate dehydrogenase (COG0812; 1.3.1.98): H1R16_RS04905 (WP_181887692.1, 339 aa)
  UDP-N-acetyl-alpha-D-muramate + NADP(+) = UDP-N-acetyl-3-O-(1-carboxyvinyl)-alpha-D-glucosamine + NADPH + H(+)
- MurC, UDP-N-acetylmuramate-alanine ligase (COG0773; EC 6.3.2.8): H1R16_RS07130 (WP_181887262.1, 456 aa), H1R16_RS07470 (WP_181887199.1, 458 aa)
  UDP-N-acetyl-alpha-D-muramate + L-alanine + ATP = UDP-N-acetyl-alpha-D-muramoyl-L-alanine + ADP + phosphate + H(+)
- MurD, UDP-N-acetylmuramoylalanine-D-glutamate ligase (COG0771; EC 6.3.2.9): H1R16_RS07145 (WP_181887259.1, 445 aa)
  UDP-N-acetyl-alpha-D-muramoyl-L-alanine + D-glutamate + ATP = UDP-N-acetyl-alpha-D-muramoyl-L-alanyl-D-glutamate + ADP + phosphate + H(+)
- MurE, UDP-N-acetylmuramyl tripeptide synthase (COG0769; EC 6.3.2.13): H1R16_RS01085 (WP_181886076.1, 875 aa), H1R16_RS03105 (WP_181885706.1, 753 aa), H1R16_RS07155 (WP_181887257.1, 486 aa)
  UDP-N-acetyl-alpha-D-muramoyl-L-alanyl-D-glutamate + meso-2,6-diaminopimelate + ATP = UDP-N-acetyl-alpha-D-muramoyl-L-alanyl-gamma-D-glutamyl-meso-2,6-diaminopimelate + ADP + phosphate + H(+)
- MurF, UDP-N-acetylmuramyl pentapeptide synthase (COG0770; EC 6.3.2.10): H1R16_RS07485 (WP_181887196.1, 816 aa), H1R16_RS10650 (WP_181886569.1, 423 aa)
  UDP-N-acetyl-alpha-D-muramoyl-L-alanyl-gamma-D-glutamyl-L-lysine + D-alanyl-D-alanine + ATP = UDP-N-acetyl-alpha-D-muramoyl-L-alanyl-gamma-D-glutamyl-L-lysyl-D-alanyl-D-alanine + ADP + phosphate + H(+)
- Rfe, UDP-N-acetylmuramyl pentapeptide phosphotransferase/UDP-N-acetylglucosamine-1-phosphate transferase (COG0472; EC 2.7.8.13): H1R16_RS03955 (WP_181887515.1, 325 aa), H1R16_RS07150 (WP_181887258.1, 413 aa)
  UDP-N-acetyl-alpha-D-muramoyl-L-alanyl-gamma-D-glutamyl-L-lysyl-D-alanyl-D-alanine + di-trans,octa-cis-undecaprenyl phosphate = Mur2Ac(oyl-L-Ala-gamma-D-Glu-L-Lys-D-Ala-D-Ala)-di-trans,octa-cis-undecaprenyl diphosphate + UMP
- MurG, UDP-N-acetylglucosamine:LPS N-acetylglucosamine transferase (COG0707; EC 2.4.1.227): H1R16_RS07135 (WP_181887261.1, 369 aa)
  Mur2Ac(oyl-L-Ala-gamma-D-Glu-L-Lys-D-Ala-D-Ala)-di-trans,octa-cis-undecaprenyl diphosphate + UDP-N-acetyl-alpha-D-glucosamine = beta-D-GlcNAc-(1->4)-Mur2Ac(oyl-L-Ala-gamma-D-Glu-L-Lys-D-Ala-D-Ala)-di-trans,octa-cis-undecaprenyl diphosphate + UDP + H(+)
- MurI, Glutamate racemase (COG0796; EC 5.1.1.3): H1R16_RS09675 (WP_181886739.1, 276 aa)
  L-glutamate = D-glutamate
- DdlA, D-alanine-D-alanine ligase (COG1181; EC 6.3.2.4): H1R16_RS01085 (WP_181886076.1, 875 aa), H1R16_RS03105 (WP_181885706.1, 753 aa), H1R16_RS09650 (WP_181886744.1, 330 aa)
  2 D-alanine + ATP = D-alanyl-D-alanine + ADP + phosphate + H(+)
- Alr, Alanine racemase (COG0787; EC 5.1.1.1): H1R16_RS07485 (WP_181887196.1, 816 aa)
  L-alanine = D-alanine

Pathway or system: Mureine biosynthesis.
